Protein translocation > nucleus > nucleocytoplasmic transport > nuclear pore complex (NPC) > outer ring
Sorghum bicolor, MapMan bin assignment (PLAZA 5.0)

Identifier: 23.5.1.1.1
Parent bin: Protein translocation > nucleus > nucleocytoplasmic transport > nuclear pore complex (NPC)
Child terms with annotated genes: Protein translocation > nucleus > nucleocytoplasmic transport > nuclear pore complex (NPC) > outer ring > scaffold nucleoporin (NUP160) (1); Protein translocation > nucleus > nucleocytoplasmic transport > nuclear pore complex (NPC) > outer ring > scaffold nucleoporin (ELYS) (1); Protein translocation > nucleus > nucleocytoplasmic transport > nuclear pore complex (NPC) > outer ring > scaffold nucleoporin (NUP107) (1); Protein translocation > nucleus > nucleocytoplasmic transport > nuclear pore complex (NPC) > outer ring > scaffold nucleoporin (NUP133) (1); Protein translocation > nucleus > nucleocytoplasmic transport > nuclear pore complex (NPC) > outer ring > scaffold nucleoporin (NUP96/MOS3) (1); Protein translocation > nucleus > nucleocytoplasmic transport > nuclear pore complex (NPC) > outer ring > scaffold nucleoporin (NUP75/85) (1); Protein translocation > nucleus > nucleocytoplasmic transport > nuclear pore complex (NPC) > outer ring > scaffold nucleoporin (NUP43) (1); Protein translocation > nucleus > nucleocytoplasmic transport > nuclear pore complex (NPC) > outer ring > scaffold nucleoporin (SEH1) (1); Protein translocation > nucleus > nucleocytoplasmic transport > nuclear pore complex (NPC) > outer ring > scaffold nucleoporin (ALADIN) (1); Protein translocation > nucleus > nucleocytoplasmic transport > nuclear pore complex (NPC) > outer ring > scaffold nucleoporin (RAE1) (2)

Protein translocation > nucleus > nucleocytoplasmic transport > nuclear pore complex (NPC) > outer ring > scaffold nucleoporin (NUP160) (1):
- LOC8069957 (nuclear pore complex protein NUP160)

Protein translocation > nucleus > nucleocytoplasmic transport > nuclear pore complex (NPC) > outer ring > scaffold nucleoporin (ELYS) (1):
- LOC8085973 (E3 ubiquitin-protein ligase HOS1)

Protein translocation > nucleus > nucleocytoplasmic transport > nuclear pore complex (NPC) > outer ring > scaffold nucleoporin (NUP107) (1):
- LOC8068347 (nuclear pore complex protein NUP107)

Protein translocation > nucleus > nucleocytoplasmic transport > nuclear pore complex (NPC) > outer ring > scaffold nucleoporin (NUP133) (1):
- LOC8085268 (nuclear pore complex protein NUP133)

Protein translocation > nucleus > nucleocytoplasmic transport > nuclear pore complex (NPC) > outer ring > scaffold nucleoporin (NUP96/MOS3) (1):
LOC8059807

Protein translocation > nucleus > nucleocytoplasmic transport > nuclear pore complex (NPC) > outer ring > scaffold nucleoporin (NUP75/85) (1):
LOC8075564

Protein translocation > nucleus > nucleocytoplasmic transport > nuclear pore complex (NPC) > outer ring > scaffold nucleoporin (NUP43) (1):
LOC8073287

Protein translocation > nucleus > nucleocytoplasmic transport > nuclear pore complex (NPC) > outer ring > scaffold nucleoporin (SEH1) (1):
LOC8054396

Protein translocation > nucleus > nucleocytoplasmic transport > nuclear pore complex (NPC) > outer ring > scaffold nucleoporin (ALADIN) (1):
- LOC110429832 (aladin)

Protein translocation > nucleus > nucleocytoplasmic transport > nuclear pore complex (NPC) > outer ring > scaffold nucleoporin (RAE1) (2):
LOC110437059, LOC8058208
